# Riboflavin metabolism - Vagococcus zengguangii
KEGG pathway vao00740
Organism: Vagococcus zengguangii (Prokaryotes > Bacteria > Bacilli > Vagococcus)
Derived from the reference map by orthology, which does not show that the pathway is active here.
Only part of this genome's gene assignments is listed here.
Class: Metabolism > Metabolism of cofactors and vitamins

Reactions:
  Riboflavin => FMN. ATP + Riboflavin <=> ADP + FMN (R00549, EC 2.7.1.26). Catalysed by riboflavin kinase / FMN adenylyltransferase: ribF (FA707_05910).
  FMN => FAD. ATP + FMN <=> Diphosphate + FAD (R00161, EC 2.7.7.2). Catalysed by riboflavin kinase / FMN adenylyltransferase: ribF.
  Dimethylallyl diphosphate => Dimethylallyl phosphate. Dimethylallyl diphosphate + H2O <=> Dimethylallyl phosphate + Orthophosphate (R12896, EC 3.6.1.-). Catalysed by ADP-ribose diphosphatase: FA707_06610.
